One subsystem of phaeogem Chrysoparadoxa australica, a genome-scale metabolic model of Chrysoparadoxa australica: 5 reactions and 11 genes.

1. ATP:pyridoxal 5'-phosphotransferase
   ATP + pyridoxine → H+ + ADP + pyridoxine 5'-phosphate  (cytosol)
   Genes: C_australica_Contig_6838_2_1 and C_australica_Contig_1716_4_4

2. Pyridoxine 5-phosphate:oxygen oxidoreductase (deaminating)
   dioxygen + pyridoxine 5'-phosphate → hydrogen peroxide + pyridoxal 5'-phosphate  (cytosol)
   Genes: (C_australica_Contig_1496_5_6) or (C_australica_Contig_224_15_1) or (C_australica_Contig_590_5_1) or (C_australica_Contig_339_14_4)

3. Pyridoxine:NADP+ 4-oxidoreductase
   NADP+ + pyridoxine ⇌ H+ + NADPH + pyridoxal  (cytosol)
   Genes: (C_australica_Contig_7302_1_1 and C_australica_Contig_177_18_1) or (C_australica_Contig_1598_2_2) or (C_australica_Contig_7302_1_1)

4. ATP:pyridoxal 5'-phosphotransferase
   pyridoxal + ATP → pyridoxal 5'-phosphate + H+ + ADP  (cytosol)
   Genes: C_australica_Contig_6838_2_1 and C_australica_Contig_1716_4_4

5. ATP:4-amino-2-methyl-5-phosphomethylpyrimidine phosphotransferase
   4-amino-2-methyl-5-(phosphooxymethyl)pyrimidine + ATP → 4-amino-2-methyl-5-(diphosphooxymethyl)pyrimidine + ADP  (cytosol)
   Genes: (C_australica_Contig_877_8_1) or (C_australica_Contig_1750_2_3)

Subsystem: 4-amino-2-methyl-5-diphosphomethylpyrimidine biosynthesis II